Removal of superoxide radicals

Organism: Arachis hypogaea
Source: Plant Reactome R-AHY-1119403

Inferred computationally, by protein orthology, from the curated rice pathway; names of forms and residue numbers follow that pathway's proteins.

Part of: Reactive oxygen species (ROS) homeostasis

Steps, following the curated links (steps without a link are placed after those that make their inputs):

(1) Superoxide dismutase cytosol
Reaction: H+ + O2.- -> O2 + H2O2
Location: cytosol
Catalysed by: Homologues of copper/zinc superoxide dismutase, superoxide dismutase copper chaperone activity
Where:
  O2.- = superoxide
  Homologues of copper/zinc superoxide dismutase = any of LOC112758207, LOC112695477
Follows, from another pathway: RBOHs generate superoxide from oxygen in plasma membrane (in Generation of superoxide radicals)
Followed by: step 2

(2) Catalase cytosol
Reaction: 2 H2O2 -> H2O + O2
Location: cytosol
Catalysed by: catalase cytosol
Where:
  catalase cytosol = any of Homologues of OsAPx1 - Cytosolic Ascorbate Peroxidase encoding gene 1-8 (LOC_OS03G17690.1), Homologues of OsAPx4 - Peroxisomal Ascorbate Peroxidase encoding gene 5,8,9 (LOC_OS08G43560.1)
  Homologues of OsAPx1 - Cytosolic Ascorbate Peroxidase encoding gene 1-8 (LOC_OS03G17690.1) = any of arahy.Tifrunner.gnm2.ann2.Ah03g025800, arahy.Tifrunner.gnm2.ann2.Ah13g044900
  Homologues of OsAPx4 - Peroxisomal Ascorbate Peroxidase encoding gene 5,8,9 (LOC_OS08G43560.1) = any of arahy.Tifrunner.gnm2.ann2.Ah13g099300, arahy.Tifrunner.gnm2.ann2.Ah03g069700

(3) Superoxide dismutase mt
Reaction: H+ + O2.- -> O2 + H2O2
Location: mitochondrial matrix
Catalysed by: Homologues of superoxide dismutase [mitochondrion]
Where:
  Homologues of superoxide dismutase = any of arahy.Tifrunner.gnm2.ann2.Ah01g154700, arahy.Tifrunner.gnm2.ann2.Ah20g315700, LOC112715810
Follows, from another pathway: RBOHs generate superoxide from oxygen during respiration in the mitochondria (in Generation of superoxide radicals)

(4) Superoxide dismutase plastid
Reaction: 2 H+ [plastid stroma] + O2.- [plastid stroma] -> H2O2 [plastid stroma] + O2 [plastid]
Catalysed by: SOD/SODCC [plastid], superoxide dismutase activity (EC 1.15.1.1)
Where:
  SOD/SODCC = any of Homologues of superoxide dismutase, Homologues of copper/zinc superoxide dismutase
Follows, from another pathway: RBOH generate superoxide from oxygen in plastid (in Generation of superoxide radicals)
Leads on, in another pathway, to: Removal of superoxide radicals

Members (18): LOC112695477, LOC112706839, LOC112715810, LOC112750026, LOC112758207, LOC112772458, LOC112785231, LOC112786676, LOC112801108, arahy.Tifrunner.gnm2.ann2.Ah01g154700, arahy.Tifrunner.gnm2.ann2.Ah01g195000, arahy.Tifrunner.gnm2.ann2.Ah03g025800, arahy.Tifrunner.gnm2.ann2.Ah03g069700, arahy.Tifrunner.gnm2.ann2.Ah13g044900, arahy.Tifrunner.gnm2.ann2.Ah13g099300, arahy.Tifrunner.gnm2.ann2.Ah18g333100, arahy.Tifrunner.gnm2.ann2.Ah19g257900, arahy.Tifrunner.gnm2.ann2.Ah20g315700